IMP biosynthesis via salvage pathway in Acinetobacter larvae

Class: Purine metabolism. Proteins placed by automatic annotation (unreviewed entries).

Sub-pathway: IMP from hypoxanthine
Step 1 of 1: hypoxanthine phosphoribosyltransferase (EC 2.4.2.8). Genes: BFG52_16450 (A0A1B2M411)
  IMP + diphosphate = hypoxanthine + 5-phospho-alpha-D-ribose 1-diphosphate [RHEA:17973]
  GMP + diphosphate = guanine + 5-phospho-alpha-D-ribose 1-diphosphate [RHEA:25424]
